Organism: Vaccinium macrocarpon
Source: MapMan bin assignment (PLAZA 5.0)

Catalytic component NAA20 (1):
vmacro14916

Auxiliary component NAA25 (1):
vmacro02918

MapMan bin: Protein modification > acetylation > NatB N-terminal acetylase complex
Identifier: 18.2.2
Parent bin: Protein modification > acetylation
Child terms with annotated genes: Protein modification > acetylation > NatB N-terminal acetylase complex > catalytic component NAA20 (1); Protein modification > acetylation > NatB N-terminal acetylase complex > auxiliary component NAA25 (1)
